Organism: Opitutus terrae PB90-1. Proteins placed by automatic annotation (unreviewed entries).

Member: phosphatidylglycerol--prolipoprotein diacylglyceryl transferase (EC 2.5.1.145). Genes: lgt (Oter_3365, B1ZU76)
  L-cysteinyl-[prolipoprotein] + a 1,2-diacyl-sn-glycero-3-phospho-(1'-sn-glycerol) = an S-1,2-diacyl-sn-glyceryl-L-cysteinyl-[prolipoprotein] + sn-glycerol 1-phosphate + H(+) [RHEA:56712]

Pathway: lipoprotein biosynthesis (diacylglyceryl transfer) (protein modification) in Opitutus terrae PB90-1.
